RNA biosynthesis > organelle machinery > RNA polymerase activities > plastid-encoded RNA polymerase (PEP) complex > essential co-factor components > component FLN2
Phyllostachys edulis, MapMan bin assignment (PLAZA 5.0)

Identifier: 15.6.1.2.2.12
Parent bin: RNA biosynthesis > organelle machinery > RNA polymerase activities > plastid-encoded RNA polymerase (PEP) complex > essential co-factor components

Genes assigned to this bin (1):
- PH02Gene09812
